Non-phosphorylated Entner-Doudoroff pathway in Candidatus Fervidibacter sacchari PD1

Genome GCF_030520105.1 (Other_Bacteria); 7 of 11 orthologous groups present.

- Gdh, Glucose 1-dehydrogenase (COG1063; EC 1.1.1.47): Q2T83_RS01020 (WP_259102095.1, 335 aa), Q2T83_RS02615 (WP_018196783.1, 343 aa), Q2T83_RS04520 (WP_259095375.1, 338 aa), Q2T83_RS06305 (WP_259094875.1, 412 aa), Q2T83_RS14805 (WP_259092275.1, 337 aa), Q2T83_RS16740 (WP_259093656.1, 374 aa), Q2T83_RS17965 (WP_259094167.1, 348 aa)
  (1) D-glucose + NADP(+) = D-glucono-1,5-lactone + NADPH + H(+). (2) D-glucose + NAD(+) = D-glucono-1,5-lactone + NADH + H(+)
- GntF, Gluconate kinase (COG1070; EC 2.7.1.12): Q2T83_RS06090 (WP_259094924.1, 511 aa), Q2T83_RS08445 (WP_259101048.1, 493 aa), Q2T83_RS13005 (WP_259096008.1, 553 aa), Q2T83_RS16800 (WP_259093687.1, 487 aa)
  D-gluconate + ATP = 6-phospho-D-gluconate + ADP + H(+)
- Gad, Gluconate dehydratase (COG4948; EC 4.2.1.39): Q2T83_RS01345 (WP_259102170.1, 378 aa), Q2T83_RS03640 (WP_259096718.1, 364 aa), Q2T83_RS05170 (WP_259095142.1, 360 aa), Q2T83_RS09285 (WP_259099960.1, 413 aa), Q2T83_RS14900 (WP_259092318.1, 368 aa), Q2T83_RS15810 (WP_259092952.1, 400 aa), Q2T83_RS17265 (WP_259093891.1, 423 aa), Q2T83_RS17600 (WP_259094028.1, 465 aa)
  D-gluconate = 2-dehydro-3-deoxy-D-gluconate + H2O
- CutA, Glyceraldehyde dehydrogenase large chain (COG1529; EC 1.2.99.8): Q2T83_RS02815 (WP_259097039.1, 708 aa), Q2T83_RS04245 (WP_259095447.1, 775 aa), Q2T83_RS16305 (WP_018195503.1, 737 aa)
  D-glyceraldehyde + A + H2O = (R)-glycerate + AH2 + H(+)
- CutB, Glyceraldehyde dehydrogenase medium chain (COG1319; EC 1.2.99.8): Q2T83_RS04240 (WP_259095448.1, 289 aa), Q2T83_RS11320 (WP_259101606.1, 329 aa), Q2T83_RS16300 (WP_259093349.1, 292 aa)
  D-glyceraldehyde + A + H2O = (R)-glycerate + AH2 + H(+)
- CutC, Glyceraldehyde dehydrogenase small chain (COG2080; EC 1.2.99.8): Q2T83_RS02800 (WP_259097046.1, 208 aa), Q2T83_RS04250 (WP_259095446.1, 157 aa), Q2T83_RS09265 (WP_018195383.1, 165 aa)
  D-glyceraldehyde + A + H2O = (R)-glycerate + AH2 + H(+)
- GarK, Glycerate 2-kinase (COG1929; EC 2.7.1.165): Q2T83_RS00920 (WP_259100445.1, 379 aa)
  (R)-glycerate + ATP = (2R)-2-phosphoglycerate + ADP + H(+)
Not found in this genome: Gld (COG2303), Gnl (COG3386), GntK (COG3265), GckA (COG2379)
